Proline biosynthesis in Mycobacterium tuberculosis H37Rv

Genome GCF_000195955.2 (Actinomycetota); 3 of 4 orthologous groups present.

- ProB, Glutamate 5-kinase (COG0263; EC 2.7.2.11): Rv2439c (NP_216955.1, 376 aa)
  L-glutamate + ATP = L-glutamyl 5-phosphate + ADP
- ProA, Gamma-glutamyl phosphate reductase (COG0014; EC 1.2.1.41): Rv2427c (NP_216943.1, 415 aa)
  L-glutamate 5-semialdehyde + phosphate + NADP(+) = L-glutamyl 5-phosphate + NADPH + H(+)
- ProC, Pyrroline-5-carboxylate reductase (COG0345; EC 1.5.1.2): Rv0500 (NP_215014.1, 295 aa)
  (1) L-proline + NAD(+) = (S)-1-pyrroline-5-carboxylate + NADH + 2 H(+). (2) L-proline + NADP(+) = (S)-1-pyrroline-5-carboxylate + NADPH + 2 H(+)
Not found in this genome: OCDMu (COG2423)
